MapMan bin: Nucleotide metabolism > purines > ribonucleotide (RN) anabolism > glycinamide RN synthetase (GARS)
Species: Malus domestica
Database: MapMan bin assignment (PLAZA 5.0)
Identifier: 6.1.1.2
Parent bin: Nucleotide metabolism > purines > ribonucleotide (RN) anabolism

Genes assigned to this bin (2):
- MD15G1437700
- MD08G1243400
